LPS lipid A biosynthesis in Cobetia crustatorum

Class: Bacterial outer membrane biogenesis. Proteins placed by automatic annotation (unreviewed entries).

Member: UDP-N-acetylglucosamine diphosphorylase (EC 2.7.7.23); glucosamine-1-phosphate N-acetyltransferase (EC 2.3.1.157). Genes: glmU (FQP86_05130, A0A558HRZ8)
  N-acetyl-alpha-D-glucosamine 1-phosphate + UTP + H(+) = UDP-N-acetyl-alpha-D-glucosamine + diphosphate [RHEA:13509]
  alpha-D-glucosamine 1-phosphate + acetyl-CoA = N-acetyl-alpha-D-glucosamine 1-phosphate + CoA + H(+) [RHEA:13725]
Member: UDP-3-O-(3-hydroxymyristoyl)glucosamine N-acyltransferase (EC 2.3.1.191). Genes: lpxD (FQP86_14230, A0A558HGU5)
  a UDP-3-O-[(3R)-3-hydroxyacyl]-alpha-D-glucosamine + a (3R)-hydroxyacyl-[ACP] = a UDP-2-N,3-O-bis[(3R)-3-hydroxyacyl]-alpha-D-glucosamine + holo-[ACP] + H(+) [RHEA:53836]
Member: lipid-A-disaccharide synthase (EC 2.4.1.182). Genes: lpxB (FQP86_14245, A0A558HGU3)
  a lipid X + a UDP-2-N,3-O-bis[(3R)-3-hydroxyacyl]-alpha-D-glucosamine = a lipid A disaccharide + UDP + H(+) [RHEA:67828]
